EMBL GEMs Pseudodonghicola xiamenensis DSM 18339: Methionine Metabolism
Organism: Pseudodonghicola xiamenensis DSM 18339
15 reactions and 10 genes.
The model file names no subsystems; reactions are grouped by the subsystem or pathway that their identifiers have in BiGG, VMH, KEGG or MetaCyc, so a group may be only a fragment of its pathway.

reaction | equation | compartment | EC | gene rule | PMID
Homoserine O trans acetylase | Acetyl-CoA + L-Homoserine <-> CoA + O Acetyl L homoserine | cytosol | 2.3.1.31 | WP_028092170.1 or WP_028093040.1 | -
O acetylhomoserine  thiol  lyase | Hydrogen sulfide + O Acetyl L homoserine -> Acetate + H+ + L-Homocysteine | cytosol | 2.5.1.49 | WP_028093040.1 | -
Adenosylhomocysteinase | S-Adenosyl-L-homocysteine + H2O <-> Adenosine + L-Homocysteine | cytosol | 3.3.1.1 | WP_028092784.1 | -
Methionine synthase | 5-Methyltetrahydrofolate + L-Homocysteine -> H+ + L-Methionine + 5,6,7,8-Tetrahydrofolate | cytosol | 2.1.1.13 | WP_028092281.1 or WP_028093636.1 or WP_028094180.1 | -
Methionine adenosyltransferase | ATP + H2O + L-Methionine -> S-Adenosyl-L-methionine + Phosphate + Diphosphate | cytosol | 2.5.1.6 | WP_028093847.1 | -
Cytosine 5 methyltransferase | S-Adenosyl-L-methionine + Cytosine <-> S-Adenosyl-L-homocysteine + H+ + 5-Methylcytosine | cytosol | 2.1.1.37 | - | -
Methionine oxidation (spontaneous) | Hydrogen peroxide + L-Methionine -> H2O + L-Methionine Sulfoxide | cytosol | - | none (spontaneous) | -
L-methionine-S-oxide reductase | L-Methionine Sulfoxide + Reduced thioredoxin -> H2O + L-Methionine + Oxidized thioredoxin | cytosol | 1.8.4.14 | WP_028092813.1 or WP_028092814.1 | -
Methionine oxidation 2 (spontaneous) | Hydrogen peroxide + L-Methionine -> H2O + L-methionine-R-sulfoxide | cytosol | - | none (spontaneous) | -
L-methionine-R-sulfoxide reductase | L-methionine-R-sulfoxide + Reduced thioredoxin -> H2O + L-Methionine + Oxidized thioredoxin | cytosol | 1.8.4.14 | WP_028092814.1 | -
METS | 5-Methyltetrahydrofolate + L-Homocysteine -> L-Methionine + 5,6,7,8-Tetrahydrofolate | cytosol | 2.1.1.13 | WP_028093636.1 | -
Homoserine O-succinyltransferase | L-Homoserine + Succinyl-CoA -> CoA + O-Succinyl-L-homoserine | cytosol | 2.3.1.46 | WP_028092170.1 | -
O-succinylhomoserine lyase (L-cysteine) | L-Cysteine + O-Succinyl-L-homoserine -> L-Cystathionine + H+ + Succinate | cytosol | 2.5.1.48 | WP_028093040.1 | -
Cystathionine b-lyase | L-Cystathionine + H2O -> L-Homocysteine + Ammonium + Pyruvate | cytosol | 4.4.1.8 | WP_028092607.1 or WP_028093040.1 | -
O-succinylhomoserine lyase (H2S) | Hydrogen sulfide + O-Succinyl-L-homoserine -> H+ + L-Homocysteine + Succinate | cytosol | 2.5.1.48 | WP_028093040.1 | -